# Arginine and proline metabolism - Clarias gariepinus (North African catfish)
KEGG pathway cgar00330
Organism: Clarias gariepinus (North African catfish) (Eukaryotes > Animals > Fishes > Siluriformes)
Projected from a reference pathway through KEGG orthologs, so not all of it need apply to this organism.
Class: Metabolism > Amino acid metabolism

## Proline metabolism (module M00972, complete in this genome)
1. L-Ornithine <=> L-Glutamate 5-semialdehyde. L-Ornithine + 2-Oxoglutarate <=> L-Glutamate 5-semialdehyde + L-Glutamate (R00667, EC 2.6.1.13). Catalysed by ornithine--oxo-acid transaminase: oat (128541364).
2. L-Glutamate 5-semialdehyde <=> (S)-1-Pyrroline-5-carboxylate. L-Glutamate 5-semialdehyde <=> (S)-1-Pyrroline-5-carboxylate + H2O (R03314). Non-enzymatic.
3. (S)-1-Pyrroline-5-carboxylate <=> L-Proline. L-Proline + NAD+ <=> (S)-1-Pyrroline-5-carboxylate + NADH + H+ (R01248, EC 1.5.1.2). Catalysed by pyrroline-5-carboxylate reductase: pycr3 (128510379), pycr1b (128543471). Alternatively: L-Proline + NADP+ <=> (S)-1-Pyrroline-5-carboxylate + NADPH + H+ (R01251, EC 1.5.1.2). Catalysed by pyrroline-5-carboxylate reductase: pycr3, pycr1b.
4. L-Proline => (S)-1-Pyrroline-5-carboxylate. L-Proline + Quinone <=> (S)-1-Pyrroline-5-carboxylate + Hydroquinone (R01253, EC 1.5.5.2). Catalysed by proline dehydrogenase: prodha (128507631), prodhb (128509787).

## Creatine pathway (module M00047, complete in this genome)
1. L-Arginine <=> Guanidinoacetate. L-Arginine + Glycine <=> L-Ornithine + Guanidinoacetate (R00565, EC 2.1.4.1). Catalysed by glycine amidinotransferase: gatm (128527519).
2. Guanidinoacetate => Creatine. S-Adenosyl-L-methionine + Guanidinoacetate <=> S-Adenosyl-L-homocysteine + Creatine (R01883, EC 2.1.1.2). Catalysed by guanidinoacetate N-methyltransferase: gamt (128542588).
3. Creatine => Phosphocreatine. ATP + Creatine <=> ADP + Phosphocreatine (R01881, EC 2.7.3.2). Catalysed by creatine kinase: ckmt2b (128509522), 128528809; creatine kinase M-type: ckma (128512475), ckmb (128533660), zgc:172076 (128542757).
4. Phosphocreatine => Creatinine. Phosphocreatine <=> Creatinine + Orthophosphate (R07420). Non-enzymatic.

## Proline biosynthesis, glutamate => proline (module M00015, complete in this genome)
1. L-Glutamate => L-Glutamyl 5-phosphate. ATP + L-Glutamate <=> ADP + L-Glutamyl 5-phosphate (R00239, EC 2.7.2.11). Catalysed by delta-1-pyrroline-5-carboxylate synthetase: aldh18a1 (128541627).
2. L-Glutamyl 5-phosphate => L-Glutamate 5-semialdehyde. L-Glutamate 5-semialdehyde + Orthophosphate + NADP+ <=> L-Glutamyl 5-phosphate + NADPH + H+ (R03313, EC 1.2.1.41). Catalysed by delta-1-pyrroline-5-carboxylate synthetase: aldh18a1.
3. L-Glutamate 5-semialdehyde <=> (S)-1-Pyrroline-5-carboxylate. L-Glutamate 5-semialdehyde <=> (S)-1-Pyrroline-5-carboxylate + H2O (R03314). Non-enzymatic.
4. (S)-1-Pyrroline-5-carboxylate <=> L-Proline. Reaction R01251 (pycr3, pycr1b), as in step 3 of module M00972.

## Polyamine biosynthesis, arginine => ornithine => putrescine (module M00134, complete in this genome)
1. L-Arginine => L-Ornithine. L-Arginine + H2O <=> L-Ornithine + Urea (R00551, EC 3.5.3.1). Catalysed by arginase: arg2 (128528765), arg1 (128541155).
2. L-Ornithine => Putrescine. L-Ornithine <=> Putrescine + CO2 (R00670, EC 4.1.1.17). Catalysed by ornithine decarboxylase: 128535774.

## GABA biosynthesis, eukaryotes, putrescine => GABA (module M00135, complete in this genome)
1. Putrescine => N-Acetylputrescine. Reaction R01156. No gene is listed for this step.
2. N-Acetylputrescine => N4-Acetylaminobutanal. N-Acetylputrescine + H2O + Oxygen <=> N4-Acetylaminobutanal + Ammonia + Hydrogen peroxide (R04025, EC 1.4.3.4). Catalysed by monoamine oxidase: si:ch211-127i16.2 (128505508), maoa (128524576).
3. N4-Acetylaminobutanal => 4-Acetamidobutanoate. N4-Acetylaminobutanal + NAD+ + H2O <=> 4-Acetamidobutanoate + NADH + H+ (R05050, EC 1.2.1.3). Catalysed by aldehyde dehydrogenase (NAD+): aldh3a2b (128507794), 128509103, aldh3a2a (128532593), 128533737, aldh16a1 (128545026); aldehyde dehydrogenase family 9 member A1: aldh9a1a.1 (128530035), aldh9a1b (128530409); aldehyde dehydrogenase family 7 member A1: aldh7a1 (128545620).
4. 4-Acetamidobutanoate => 4-Aminobutanoate. Reaction R01987. No gene is listed for this step.

## Polyamine biosynthesis, arginine => agmatine => putrescine => spermidine (module M00133, partly present)
1. L-Arginine => Agmatine. Reaction R00566. No gene is listed for this step.
2. Agmatine => Putrescine. Reaction R01157. No gene is listed for this step.
3. New starting compound: S-Adenosyl-L-methionine => S-Adenosylmethioninamine. S-Adenosyl-L-methionine + H+ <=> S-Adenosylmethioninamine + CO2 (R00178, EC 4.1.1.50). Catalysed by S-adenosylmethionine decarboxylase: amd1 (128508587).
4. S-Adenosylmethioninamine + Putrescine => Spermidine. S-Adenosylmethioninamine + Putrescine <=> 5'-Methylthioadenosine + Spermidine (R01920, EC 2.5.1.16). Catalysed by spermidine synthase: srm (128510035).

## Further reactions
- L-Glutamate 5-semialdehyde => L-Glutamate. L-Glutamate 5-semialdehyde + NADP+ + H2O <=> L-Glutamate + NADPH + H+ (R13148, EC 1.2.1.88). Catalysed by 1-pyrroline-5-carboxylate dehydrogenase: aldh4a1 (128511347).
- L-Arginine => N(omega)-Hydroxyarginine. L-Arginine + Oxygen + NADPH + H+ <=> N(omega)-Hydroxyarginine + NADP+ + H2O (R00558, EC 1.14.13.39). Catalysed by nitric-oxide synthase, brain: nos1 (128509765).
- N(omega)-Hydroxyarginine => Nitric oxide. NADPH + 2 N(omega)-Hydroxyarginine + 2 Oxygen + H+ <=> NADP+ + 2 Nitric oxide + 2 L-Citrulline + 2 H2O (R00111, EC 1.14.13.39). Catalysed by nitric-oxide synthase, brain: nos1.
- 4-Guanidinobutanoate <=> 4-Aminobutanoate. 4-Guanidinobutanoate + H2O <=> 4-Aminobutanoate + Urea (R01990, EC 3.5.3.7). Catalysed by taurocyamine/4-guanidinobutanoate/3-guanidinopropanoate hydrolase: agmat (128509958).
- 4-Aminobutanoate => 4-Guanidinobutanoate. L-Arginine + 4-Aminobutanoate <=> L-Ornithine + 4-Guanidinobutanoate (R01989, EC 2.1.4.1). Catalysed by glycine amidinotransferase: gatm.
- 4-Aminobutanoate => Homocarnosine. Homocarnosine + H2O <=> 4-Aminobutanoate + L-Histidine (R01992, EC 3.4.13.18). Catalysed by cytosolic nonspecific dipeptidase: cndp2 (128519116).
- Putrescine => 4-Aminobutyraldehyde. Putrescine + Oxygen + H2O <=> 4-Aminobutyraldehyde + Ammonia + Hydrogen peroxide (R01151, EC 1.4.3.22). Catalysed by diamine oxidase: aoc1 (128519750).
- 4-Aminobutyraldehyde => 4-Aminobutanoate. 4-Aminobutyraldehyde + NADP+ + H2O <=> 4-Aminobutanoate + NADPH + H+ (R01986, EC 1.2.1.3). Catalysed by aldehyde dehydrogenase (NAD+): aldh3a2b, 128509103, aldh3a2a, 128533737, aldh16a1; aldehyde dehydrogenase family 9 member A1: aldh9a1a.1, aldh9a1b; aldehyde dehydrogenase family 7 member A1: aldh7a1.
- 4-Aminobutyraldehyde => 4-Aminobutanoate. 4-Aminobutyraldehyde + NAD+ + H2O <=> 4-Aminobutanoate + NADH + H+ (R02549, EC 1.2.1.3). Catalysed by aldehyde dehydrogenase (NAD+): aldh3a2b, 128509103, aldh3a2a, 128533737, aldh16a1; aldehyde dehydrogenase family 9 member A1: aldh9a1a.1, aldh9a1b; aldehyde dehydrogenase family 7 member A1: aldh7a1.
- Putrescine => N-Acetylputrescine. Acetyl-CoA + Putrescine <=> CoA + N-Acetylputrescine (R01154, EC 2.3.1.57). Catalysed by diamine N-acetyltransferase: 128511984, sat2b (128512301), sat1a.2 (128512671), sat2a.1 (128531715).
- S-Adenosylmethioninamine + Spermidine => Spermine. S-Adenosylmethioninamine + Spermidine <=> 5'-Methylthioadenosine + Spermine (R02869, EC 2.5.1.22). Catalysed by spermine synthase: sms (128507177).
- L-Glutamate 5-semialdehyde => L-Glutamate. L-Glutamate 5-semialdehyde + NAD+ + H2O <=> L-Glutamate + NADH + H+ (R00245, EC 1.2.1.88). Catalysed by 1-pyrroline-5-carboxylate dehydrogenase: aldh4a1.
- (S)-1-Pyrroline-5-carboxylate => L-Glutamate. (S)-1-Pyrroline-5-carboxylate + NAD+ + 2 H2O <=> L-Glutamate + NADH + H+ (R00707, EC 1.2.1.88). Catalysed by 1-pyrroline-5-carboxylate dehydrogenase: aldh4a1.
- L-Proline => Hydroxyproline. L-Proline + 2-Oxoglutarate + Oxygen <=> Hydroxyproline + Succinate + CO2 (R01252, EC 1.14.11.2). Catalysed by prolyl 4-hydroxylase: p4ha2 (128507501), p4ha1b (128536141), p4ha1a (128541154).
- Hydroxyproline => L-1-Pyrroline-3-hydroxy-5-carboxylate. Hydroxyproline + Quinone <=> L-1-Pyrroline-3-hydroxy-5-carboxylate + Hydroquinone (R03295, EC 1.5.5.3). Catalysed by hydroxyproline dehydrogenase: prodh2 (128541556).
- L-1-Pyrroline-3-hydroxy-5-carboxylate => Hydroxyproline. Hydroxyproline + NAD+ <=> L-1-Pyrroline-3-hydroxy-5-carboxylate + NADH + H+ (R03291, EC 1.5.1.2). Catalysed by pyrroline-5-carboxylate reductase: pycr3, pycr1b.
- L-1-Pyrroline-3-hydroxy-5-carboxylate => Hydroxyproline. Hydroxyproline + NADP+ <=> L-1-Pyrroline-3-hydroxy-5-carboxylate + NADPH + H+ (R03293, EC 1.5.1.2). Catalysed by pyrroline-5-carboxylate reductase: pycr3, pycr1b.
- L-4-Hydroxyglutamate semialdehyde => L-erythro-4-Hydroxyglutamate. L-erythro-4-Hydroxyglutamate + NADH + H+ <=> L-4-Hydroxyglutamate semialdehyde + NAD+ + H2O (R05051, EC 1.2.1.88). Catalysed by 1-pyrroline-5-carboxylate dehydrogenase: aldh4a1.
- L-erythro-4-Hydroxyglutamate => (4R)-4-Hydroxy-2-oxoglutarate. L-erythro-4-Hydroxyglutamate + 2-Oxoglutarate <=> (4R)-4-Hydroxy-2-oxoglutarate + L-Glutamate (R05052, EC 2.6.1.1). Catalysed by aspartate aminotransferase, cytoplasmic: got1 (128529497), got1l1 (128529764); aspartate aminotransferase, mitochondrial: got2a (128528308).
- (4R)-4-Hydroxy-2-oxoglutarate => Glyoxylate + Pyruvate. (4R)-4-Hydroxy-2-oxoglutarate <=> Pyruvate + Glyoxylate (R00471, EC 4.1.3.16). Catalysed by 4-hydroxy-2-oxoglutarate aldolase: hoga1 (128518313).
- L-1-Pyrroline-3-hydroxy-5-carboxylate => L-erythro-4-Hydroxyglutamate. L-1-Pyrroline-3-hydroxy-5-carboxylate + NAD+ + 2 H2O <=> L-erythro-4-Hydroxyglutamate + NADH + H+ (R04444, EC 1.2.1.88). Catalysed by 1-pyrroline-5-carboxylate dehydrogenase: aldh4a1.
- L-1-Pyrroline-3-hydroxy-5-carboxylate => L-erythro-4-Hydroxyglutamate. L-1-Pyrroline-3-hydroxy-5-carboxylate + NADP+ + 2 H2O <=> L-erythro-4-Hydroxyglutamate + NADPH + H+ (R04445, EC 1.2.1.88). Catalysed by 1-pyrroline-5-carboxylate dehydrogenase: aldh4a1.
- D-Proline => 1-Pyrroline-2-carboxylate. D-Proline + Oxygen <=> 1-Pyrroline-2-carboxylate + Hydrogen peroxide (R02894, EC 1.4.3.3). Catalysed by D-amino-acid oxidase: 128509398.
- Peptide => L-Proline. Peptide + H2O <=> L-Proline + Peptide (R00135, EC 3.4.11.5). Catalysed by cytosol aminopeptidase: lap3 (128508655).
- trans-3-Hydroxy-L-proline => 1-Pyrroline-2-carboxylate. trans-3-Hydroxy-L-proline <=> 1-Pyrroline-2-carboxylate + H2O (R04374, EC 4.2.1.77). Catalysed by trans-L-3-hydroxyproline dehydratase: 128514944.

## Modules complete in this genome
- Polyamine biosynthesis, arginine => ornithine => putrescine (M00134)
- GABA biosynthesis, eukaryotes, putrescine => GABA (M00135)
- Creatine pathway (M00047)
- Proline biosynthesis, glutamate => proline (M00015)
- Proline degradation, proline => glutamate (M00970)
- Proline metabolism (M00972)
